Pathway: Glutathione metabolism - Methylotuvimicrobium alcaliphilum
KEGG pathway mah00480
Organism: Methylotuvimicrobium alcaliphilum (Prokaryotes > Bacteria > other Gammaproteobacteria > Methylotuvimicrobium)
Derived from the reference map by orthology, which does not show that the pathway is active here.
Class: Metabolism > Metabolism of other amino acids

[Glutathione biosynthesis, glutamate => glutathione (module M00118, complete in this genome)]
Step 1: L-Glutamate => gamma-L-Glutamyl-L-cysteine. ATP + L-Glutamate + L-Cysteine <=> ADP + Orthophosphate + gamma-L-Glutamyl-L-cysteine (R00894, EC 6.3.2.2). Catalysed by glutamate---cysteine ligase: gshA (MEALZ_2785).
Step 2: gamma-L-Glutamyl-L-cysteine => Glutathione. ATP + gamma-L-Glutamyl-L-cysteine + Glycine <=> ADP + Orthophosphate + Glutathione (R00497, EC 6.3.2.3). Catalysed by glutathione synthase: gshB (MEALZ_3881).

[Further reactions]
  5-Oxoproline => L-Glutamate. ATP + 5-Oxoproline + 2 H2O <=> ADP + Orthophosphate + L-Glutamate (R00251, EC 3.5.2.9). Catalysed by 5-oxoprolinase (ATP-hydrolysing): OPLAH (MEALZ_2620).
  NADPH + Glutathione disulfide => NADP+ + Glutathione. 2 Glutathione + NADP+ <=> Glutathione disulfide + NADPH + H+ (R00115, EC 1.8.1.7). Catalysed by glutathione reductase (NADPH): gor (MEALZ_1146).
  Glutathione => Cys-Gly + L-Glutamate. Glutathione + H2O <=> Cys-Gly + L-Glutamate (R00494, EC 3.4.19.13). Catalysed by gamma-glutamyltranspeptidase / glutathione hydrolase: ggt (MEALZ_2051), ggt (MEALZ_2903).
  Cys-Gly => Glycine + L-Cysteine. Cys-Gly + H2O <=> L-Cysteine + Glycine (R00899, EC 3.4.11.1, 3.4.11.2). Catalysed by leucyl aminopeptidase: pepA (MEALZ_0675); aminopeptidase N: pepN (MEALZ_3875).
  Glutathione + L-Amino acid => (5-L-Glutamyl)-L-amino acid + Cys-Gly. Glutathione + L-Amino acid <=> Cys-Gly + (5-L-Glutamyl)-L-amino acid (R01262, EC 2.3.2.2). Catalysed by gamma-glutamyltranspeptidase / glutathione hydrolase: ggt.
  R-S-Glutathione => R-S-Cysteinylglycine + L-Glutamate. R-S-Glutathione + H2O <=> R-S-Cysteinylglycine + L-Glutamate (R03916, EC 2.3.2.2). Catalysed by gamma-glutamyltranspeptidase / glutathione hydrolase: ggt.
  R-S-Cysteinylglycine => S-Substituted L-cysteine + Glycine. R-S-Cysteinylglycine + H2O <=> S-Substituted L-cysteine + Glycine (R04951, EC 3.4.11.1, 3.4.11.2). Catalysed by leucyl aminopeptidase: pepA; aminopeptidase N: pepN.
  NADP+ => NADPH. Isocitrate + NADP+ <=> 2-Oxoglutarate + CO2 + NADPH + H+ (R00267, EC 1.1.1.42). Catalysed by isocitrate dehydrogenase: icd (MEALZ_3844).
  NADP+ => NADPH. 6-Phospho-D-gluconate + NADP+ <=> D-Ribulose 5-phosphate + CO2 + NADPH + H+ (R01528, EC 1.1.1.44). Catalysed by 6-phosphogluconate dehydrogenase: gnd (MEALZ_3917).
  NADP+ => NADPH. beta-D-Glucose 6-phosphate + NADP+ <=> D-Glucono-1,5-lactone 6-phosphate + NADPH + H+ (R02736, EC 1.1.1.363, 1.1.1.49). Catalysed by glucose-6-phosphate 1-dehydrogenase: zwf1 (MEALZ_3918), zwf2 (MEALZ_4018).
  Putrescine => Spermidine. S-Adenosylmethioninamine + Putrescine <=> 5'-Methylthioadenosine + Spermidine (R01920, EC 2.5.1.16). Catalysed by spermidine synthase: speE (MEALZ_3408), MEALZ_3304, conserved protein of unknown function (MEALZ_1164), MEALZ_3010.
  Cadaverine => Aminopropylcadaverine. S-Adenosylmethioninamine + Cadaverine <=> 5'-Methylthioadenosine + Aminopropylcadaverine (R08359, EC 2.5.1.16). Catalysed by spermidine synthase: speE, MEALZ_3304, conserved protein of unknown function, MEALZ_3010.

[Modules complete in this genome]
  Glutathione biosynthesis, glutamate => glutathione (M00118)
